# MIRBASE_MIR8652

Organism: Gossypium raimondii
Source: PlantGSEA

Predicted targets of miR8652

Genes (9):
- Gorai.002G028600
- Gorai.003G070500
- Gorai.005G151600
- Gorai.005G194300
- Gorai.006G075900
- Gorai.009G078900
- Gorai.009G330500
- Gorai.011G184000
- Gorai.013G108700
